# Polyketide sugar unit biosynthesis - Comamonas terrigena
KEGG pathway ctez00523
Organism: Comamonas terrigena (Prokaryotes > Bacteria > Betaproteobacteria > Comamonas)
The steps and any description are KEGG's general ones. This genome's genes are matched to them by orthology.
Only part of this genome's gene assignments is listed here.
Class: Metabolism > Metabolism of terpenoids and polyketides

dTDP-L-Rha biosynthesis, Glc-1P => dTDP-L-Rha (module M00793, complete in this genome):
1. D-Glucose 1-phosphate => dTDP-glucose. dTTP + D-Glucose 1-phosphate <=> Diphosphate + dTDP-glucose (R02328, EC 2.7.7.24). Catalysed by glucose-1-phosphate thymidylyltransferase: CT3_36580.
2. dTDP-glucose => dTDP-4-oxo-6-deoxy-D-glucose. dTDP-glucose <=> dTDP-4-oxo-6-deoxy-D-glucose + H2O (R06513, EC 4.2.1.46). Catalysed by dTDP-glucose 4,6-dehydratase: rmlB (CT3_36600).
3. dTDP-4-oxo-6-deoxy-D-glucose <=> dTDP-4-dehydro-beta-L-rhamnose (R06514, EC 5.1.3.13). Catalysed by dTDP-4-dehydrorhamnose 3,5-epimerase: CT3_36570.
4. dTDP-4-dehydro-beta-L-rhamnose => dTDP-L-rhamnose. dTDP-L-rhamnose + NADP+ <=> dTDP-4-dehydro-beta-L-rhamnose + NADPH + H+ (R02777, EC 1.1.1.133). Catalysed by dTDP-4-dehydrorhamnose reductase: CT3_36590.

Further reactions:
* dTDP-4-oxo-6-deoxy-D-glucose => dTDP-4-amino-4,6-dideoxy-D-glucose. dTDP-4-amino-4,6-dideoxy-D-glucose + 2-Oxoglutarate <=> dTDP-4-oxo-6-deoxy-D-glucose + L-Glutamate (R02773, EC 2.6.1.33). Catalysed by dTDP-4-amino-4,6-dideoxy-D-glucose/dTDP-4-amino-2,4-dideoxy-beta-L-xylose transaminase: CT3_36500.
* dTDP-4-oxo-2-deoxy-beta-L-xylose => dTDP-4-amino-2,4-dideoxy-beta-L-xylose. dTDP-4-amino-2,4-dideoxy-beta-L-xylose + 2-Oxoglutarate <=> dTDP-4-oxo-2-deoxy-beta-L-xylose + L-Glutamate (R11475, EC 2.6.1.-). Catalysed by dTDP-4-amino-4,6-dideoxy-D-glucose/dTDP-4-amino-2,4-dideoxy-beta-L-xylose transaminase: CT3_36500.

Modules complete in this genome:
* dTDP-L-Rha biosynthesis, Glc-1P => dTDP-L-Rha (M00793)
